Cysteine and methionine metabolism - Emydura macquarii macquarii (eastern short-necked turtle)
KEGG pathway emq00270
Organism: Emydura macquarii macquarii (eastern short-necked turtle) (Eukaryotes > Animals > Reptiles > Testudines)
Genes are placed on KEGG's reference pathway by orthology. The organism may not use every step.
Only part of this genome's gene assignments is listed here.
Class: Metabolism > Amino acid metabolism

Cysteine and methionine are sulfur-containing amino acids. Cysteine is synthesized from serine through different pathways in different organism groups. In bacteria and plants, cysteine is converted from serine (via acetylserine) by transfer of hydrogen sulfide. In animals, methionine-derived homocysteine is used as sulfur source and its condensation product with serine (cystathionine) is converted to cysteine. Cysteine is metabolized to pyruvate in multiple routes. Methionine is an essential amino acid, which animals cannot synthesize. In bacteria and plants, methionine is synthesized from aspartate. S-Adenosylmethionine (SAM), synthesized from methionine and ATP, is a methyl group donor in many important transfer reactions including DNA methylation for regulation of gene expression. SAM may also be used to regenerate methionine in the methionine salvage pathway.

## Methionine degradation (module M00035, partly present)
(1) L-Methionine => S-Adenosyl-L-methionine. Orthophosphate + Diphosphate + S-Adenosyl-L-methionine <=> ATP + L-Methionine + H2O (R00177, EC 2.5.1.6). Catalysed by S-adenosylmethionine synthetase: MAT2A (137147899), MAT1A (137155985), 137156505, MAT2B (137165349).
(2) S-Adenosyl-L-methionine => S-Adenosyl-L-homocysteine. S-Adenosyl-L-methionine + DNA cytosine <=> S-Adenosyl-L-homocysteine + 5-Methylcytosine in DNA (R04858, EC 2.1.1.37). Catalysed by DNA (cytosine-5)-methyltransferase 3: DNMT3A (137154718).
(3) S-Adenosyl-L-homocysteine => L-Homocysteine. S-Adenosyl-L-homocysteine + H2O <=> Adenosine + L-Homocysteine (R00192, EC 3.13.2.1). Catalysed by adenosylhomocysteinase: AHCYL1 (137142485), AHCYL2 (137144581), AHCY (137157209).
(4) L-Serine + L-Homocysteine => L-Cystathionine. Reaction R01290.

## Further reactions
* S-Adenosyl-L-methionine => S-Adenosylmethioninamine. S-Adenosyl-L-methionine + H+ <=> S-Adenosylmethioninamine + CO2 (R00178, EC 4.1.1.50). Catalysed by S-adenosylmethionine decarboxylase: AMD1 (137152084).
* S-Methyl-5-thio-D-ribose 1-phosphate <=> S-Methyl-5-thio-D-ribulose 1-phosphate (R04420, EC 5.3.1.23). Catalysed by methylthioribose-1-phosphate isomerase: MRI1 (137161341).
* S-Methyl-5-thio-D-ribulose 1-phosphate => 2,3-Diketo-5-methylthiopentyl-1-phosphate. S-Methyl-5-thio-D-ribulose 1-phosphate <=> 2,3-Diketo-5-methylthiopentyl-1-phosphate + H2O (R07392, EC 4.2.1.109). Catalysed by methylthioribulose-1-phosphate dehydratase: APIP (137159366).
* 1,2-Dihydroxy-5-(methylthio)pent-1-en-3-one => 4-Methylthio-2-oxobutanoic acid. 1,2-Dihydroxy-5-(methylthio)pent-1-en-3-one + Oxygen <=> 4-Methylthio-2-oxobutanoic acid + Formate (R07364, EC 1.13.11.54). Catalysed by 1,2-dihydroxy-3-keto-5-methylthiopentene dioxygenase: ADI1 (137150782).
* 4-Methylthio-2-oxobutanoic acid => L-Methionine. 4-Methylthio-2-oxobutanoic acid + L-Glutamate <=> L-Methionine + 2-Oxoglutarate (R07396, EC 2.6.1.5). Catalysed by tyrosine aminotransferase: TAT (137149807).
* L-Cystathionine => L-Homocysteine. L-Cystathionine + H2O <=> L-Homocysteine + Ammonia + Pyruvate (R01286, EC 4.4.1.13). Catalysed by kynurenine---oxoglutarate transaminase / cysteine-S-conjugate beta-lyase / glutamine---phenylpyruvate transaminase: KYAT3 (137146889), KYAT1 (137148878).
* 4-Methylthio-2-oxobutanoic acid => L-Methionine. L-Methionine + H2O + Oxygen <=> 4-Methylthio-2-oxobutanoic acid + Ammonia + Hydrogen peroxide (R00648, EC 1.4.3.2). Catalysed by L-amino-acid oxidase: 137146376.
* S-Adenosylmethioninamine => 5'-Methylthioadenosine. S-Adenosylmethioninamine + Spermidine <=> 5'-Methylthioadenosine + Spermine (R02869, EC 2.5.1.22). Catalysed by spermine synthase: SMS (137150951).
* 1,2-Dihydroxy-5-(methylthio)pent-1-en-3-one => 3-(Methylthio)propanoate. 1,2-Dihydroxy-5-(methylthio)pent-1-en-3-one + Oxygen <=> 3-(Methylthio)propanoate + Formate + CO (R07363, EC 1.13.11.53). Catalysed by 1,2-dihydroxy-3-keto-5-methylthiopentene dioxygenase: ADI1.
* L-Homocysteine => L-Methionine. Betaine + L-Homocysteine <=> N,N-Dimethylglycine + L-Methionine (R02821, EC 2.1.1.5). Catalysed by betaine-homocysteine S-methyltransferase: 137167014.
* (S)-2-Aminobutanoate => gamma-L-Glutamyl-L-2-aminobutyrate. ATP + L-Glutamate + (S)-2-Aminobutanoate <=> ADP + Orthophosphate + gamma-L-Glutamyl-L-2-aminobutyrate (R10993, EC 6.3.2.2). Catalysed by glutamate---cysteine ligase catalytic subunit: GCLC (137164599); glutamate---cysteine ligase regulatory subunit: GCLM (137146859).
* gamma-L-Glutamyl-L-2-aminobutyrate => Ophthalmate. ATP + gamma-L-Glutamyl-L-2-aminobutyrate + Glycine <=> ADP + Orthophosphate + Ophthalmate (R10994, EC 6.3.2.3). Catalysed by glutathione synthase: GSS (137157226).
* 2-Oxobutanoate <=> (S)-2-Aminobutanoate. L-Alanine + 2-Oxobutanoate <=> Pyruvate + (S)-2-Aminobutanoate (R10992, EC 2.6.1.44). Catalysed by alanine-glyoxylate transaminase / (R)-3-amino-2-methylpropionate-pyruvate transaminase: AGXT2 (137151195).
* L-Cysteine <=> Pyruvate. L-Cysteine + H2O <=> Hydrogen sulfide + Pyruvate + Ammonia (R00782, EC 4.4.1.13). Catalysed by kynurenine---oxoglutarate transaminase / cysteine-S-conjugate beta-lyase / glutamine---phenylpyruvate transaminase: KYAT3, KYAT1.
* 3-Sulfino-L-alanine => 3-Sulfinylpyruvate. 3-Sulfino-L-alanine + 2-Oxoglutarate <=> 3-Sulfinylpyruvate + L-Glutamate (R02619, EC 2.6.1.1). Catalysed by aspartate aminotransferase, mitochondrial: GOT2 (137152327).
* L-Cysteine <=> Mercaptopyruvate. L-Cysteine + 2-Oxoglutarate <=> Mercaptopyruvate + L-Glutamate (R00895, EC 2.6.1.3). Catalysed by cysteine transaminase: CISD1 (137156104).
* Mercaptopyruvate => 3-Mercaptolactate. 3-Mercaptolactate + NAD+ <=> Mercaptopyruvate + NADH + H+ (R03104, EC 1.1.1.27). Catalysed by L-lactate dehydrogenase: 137148113, LDHB (137160615).
* L-Cysteine <=> Mercaptopyruvate. L-Cysteine + 2-Oxoglutarate <=> Mercaptopyruvate + Glutamate (R00896, EC 2.6.1.1). Catalysed by aspartate aminotransferase, mitochondrial: GOT2.
* L-Cysteate <=> 3-Sulfopyruvate. L-Cysteate + 2-Oxoglutarate <=> 3-Sulfopyruvate + L-Glutamate (R02433, EC 2.6.1.1). Catalysed by aspartate aminotransferase, mitochondrial: GOT2.
* L-Cystine => Thiocysteine. L-Cystine + H2O <=> Pyruvate + Ammonia + Thiocysteine (R02408, EC 4.4.1.13). Catalysed by kynurenine---oxoglutarate transaminase / cysteine-S-conjugate beta-lyase / glutamine---phenylpyruvate transaminase: KYAT3, KYAT1.
* O-Phospho-L-serine <=> 3-Phosphonooxypyruvate. O-Phospho-L-serine + 2-Oxoglutarate <=> 3-Phosphonooxypyruvate + L-Glutamate (R04173, EC 2.6.1.52). Catalysed by phosphoserine aminotransferase: PSAT1 (137166852).
* (2R)-3-Sulfolactate <=> 3-Sulfopyruvate. (2R)-3-Sulfolactate + NAD+ <=> 3-Sulfopyruvate + NADH + H+ (R07136, EC 1.1.1.37). Catalysed by malate dehydrogenase: MDH2 (137146514).
